Oxidative phosphorylation in Helicobacter magdeburgensis

Class: Energy metabolism. Proteins placed by automatic annotation (unreviewed entries).

Member: cytochrome-c oxidase (EC 7.1.1.9). Genes: ccoN (LS74_003280, A0A4U8T1B9)
  4 Fe(II)-[cytochrome c] + O2 + 8 H(+)(in) = 4 Fe(III)-[cytochrome c] + 2 H2O + 4 H(+)(out) [RHEA:11436]
Other members. Genes: ccoP (LS74_003295, A0A4U8T1R9)
